Organism: Cryomyces minteri. Proteins placed by automatic annotation (unreviewed entries).

Other members. Genes: B0A49_04365 (A0A4U0X4G0), B0A49_03809 (A0A4U0X7H8), B0A49_08890 (A0A4U0X822), B0A49_06984 (A0A4U0XCM4), B0A49_05113 (A0A4U0XDC8)

Pathway: sphingolipid metabolism (lipid metabolism) in Cryomyces minteri.
